7,8-dihydroneopterin triphosphate biosynthesis in Brassica oleracea var. oleracea

Class: Cofactor biosynthesis. Proteins placed by automatic annotation (unreviewed entries).

Other members. Genes: Bo1g147480 (A0A0D3AF67), Bo2g150140 (A0A0D3AWX4), Bo5g141710 (A0A0D3CM37), Bo5g141720 (A0A0D3CM38)
